Organism: Schrenkiella parvula
Source: MapMan bin assignment (PLAZA 5.0)

Genes assigned to this bin (1):
- Sp3g30230

MapMan bin: Protein translocation > nucleus > nucleocytoplasmic transport > cargo receptor activities > import karyopherin (IMB2)
Identifier: 23.5.1.2.3
Parent bin: Protein translocation > nucleus > nucleocytoplasmic transport > cargo receptor activities
